L-arginine biosynthesis in Aspergillus ibericus CBS 121593

Class: Amino-acid biosynthesis. Proteins placed by automatic annotation (unreviewed entries).

Sub-pathway: L-arginine from L-ornithine and carbamoyl phosphate
Step 3 of 3: argininosuccinate lyase (EC 4.3.2.1). Genes: BO80DRAFT_423898 (A0A395H8C9)
  2-(N(omega)-L-arginino)succinate = fumarate + L-arginine [RHEA:24020]

Sub-pathway: N(2)-acetyl-L-ornithine from L-glutamate
Step 1 of 4: amino-acid N-acetyltransferase (EC 2.3.1.1). Genes: BO80DRAFT_352822 (A0A395H3K9)
  L-glutamate + acetyl-CoA = N-acetyl-L-glutamate + CoA + H(+) [RHEA:24292]
Step 1 of 4: amino-acid N-acetyltransferase (EC 2.3.1.1); glutamate N-acetyltransferase (EC 2.3.1.35). Genes: BO80DRAFT_443902 (A0A395H382)
  L-glutamate + acetyl-CoA = N-acetyl-L-glutamate + CoA + H(+) [RHEA:24292]
  N(2)-acetyl-L-ornithine + L-glutamate = N-acetyl-L-glutamate + L-ornithine [RHEA:15349]
Step 2 of 4: acetylglutamate kinase (EC 2.7.2.8). Genes: BO80DRAFT_456052 (A0A395GXX0)
  N-acetyl-L-glutamate + ATP = N-acetyl-L-glutamyl 5-phosphate + ADP [RHEA:14629]

Not placed at a step:
Other members. Genes: BO80DRAFT_365234 (A0A395GMY1), BO80DRAFT_424145 (A0A395H2W4), BO80DRAFT_472875 (A0A395H4T6)
